One subsystem of EMBL GEMs Amycolatopsis taiwanensis DSM 45107, a genome-scale metabolic model of Amycolatopsis taiwanensis DSM 45107: 41 reactions and 43 genes.
The model file names no subsystems; reactions are grouped by the subsystem or pathway that their identifiers have in BiGG, VMH, KEGG or MetaCyc, so a group may be only a fragment of its pathway.

- N2-Acetyl-L-ornithine + H2O => Acetate + Ornithine in the cytosol. Acetylornithine deacetylase (EC 3.5.1.16), encoded by WP_027944700.1 or WP_043841628.1.
- Carbamoyl phosphate + Ornithine <=> L-Citrulline + H+ + Phosphate in the cytosol. Ornithine carbamoyltransferase (EC 2.1.3.3), encoded by WP_027944980.1.
- L-Aspartate + ATP + L-Citrulline => AMP + N(omega)-(L-Arginino)succinate + H+ + Diphosphate in the cytosol. Argininosuccinate synthase (EC 6.3.4.5), encoded by WP_027944978.1.
- N(omega)-(L-Arginino)succinate <=> L-Arginine + Fumarate in the cytosol. Argininosuccinate lyase (EC 4.3.2.1), encoded by WP_027944977.1 or WP_027944978.1.
- L-Arginine + Pyruvate <=> L-Alanine + 2-Oxoarginine in the cytosol. L Arginine pyruvate transaminase (EC 2.6.1.84), encoded by WP_027941195.1.
- H+ + 2-Oxoarginine => CO2 + 4-Guanidinobutanal in the cytosol. Oxoarginine decarboxylase (EC 4.1.1.75), encoded by WP_027946753.1.
- H2O + NAD+ + 4-Guanidinobutanal => 2 H+ + NADH + 4 Guanidinobutanoate in the cytosol. 4 Guanidinobutanoate (EC 1.2.1.54), encoded by WP_027943720.1.
- H2O + 4 Guanidinobutanoate => 4-Aminobutanoate + Urea in the cytosol. 4-Guanidinobutanoate amidinohydrolase (EC 3.5.3.7), encoded by WP_052372238.1.
- 4-Aminobutanoate + 2-Oxoglutarate => L-Glutamate + Succinic semialdehyde in the cytosol. 4-aminobutyrate transaminase (EC 2.6.1.19), encoded by WP_027942583.1 or WP_027943852.1 or WP_084143325.1.
- Acetyl-CoA + L-Glutamate => N-Acetyl-L-glutamate + CoA + H+ in the cytosol. N-acetylglutamate synthase (EC 2.3.1.1), encoded by WP_027944191.1 or WP_027944983.1.
- N-Acetyl-L-glutamate + ATP => N-Acetyl-L-glutamyl 5-phosphate + ADP in the cytosol. Acetylglutamate kinase (EC 2.7.2.8), encoded by WP_027944982.1.
- N-Acetyl-L-glutamate 5-semialdehyde + NADP+ + Phosphate <=> N-Acetyl-L-glutamyl 5-phosphate + H+ + NADPH in the cytosol. N-acetyl-g-glutamyl-phosphate reductase (EC 1.2.1.38), encoded by WP_027944984.1.
- N2-Acetyl-L-ornithine + 2-Oxoglutarate <=> N-Acetyl-L-glutamate 5-semialdehyde + L-Glutamate in the cytosol. Acetylornithine transaminase (EC 2.6.1.11), encoded by WP_027944981.1.
- N-Acetyl-L-glutamate 5-semialdehyde + H2O => Acetate + L-Glutamate 5-semialdehyde in the cytosol. N-acetylornithine deacetylase, encoded by WP_027944700.1 or WP_043841628.1.
- L-Glutamate 5-semialdehyde => 1-Pyrroline-5-carboxylate + H+ + H2O in the cytosol. L-glutamate 5-semialdehyde dehydratase (spontaneous), spontaneous (no gene).
- 1-Pyrroline-5-carboxylate + 2 H2O + NAD+ => L-Glutamate + H+ + NADH in the cytosol. 1-pyrroline-5-carboxylate dehydrogenase (EC 1.5.1.12), encoded by WP_027944065.1.
- ATP + L-Glutamate => ADP + L-Glutamate 5-phosphate in the cytosol. Glutamate 5-kinase (EC 2.7.2.11), encoded by WP_027946459.1.
- L-Glutamate 5-phosphate + H+ + NADPH => L-Glutamate 5-semialdehyde + NADP+ + Phosphate in the cytosol. Glutamate-5-semialdehyde dehydrogenase (EC 1.2.1.41), encoded by WP_027947369.1.
- L-Glutamate 5-phosphate + H+ + NADH => L-Glutamate 5-semialdehyde + NAD+ + Phosphate in the cytosol. Glutamate 5 semialdehyde dehydrogenase (EC 1.2.1.41), encoded by WP_027947369.1.
- L-Glutamate + 2-keto-4-methylthiobutyrate => 2-Oxoglutarate + L-Methionine in the cytosol. 2-keto-4-methylthiobutyrate transamination (EC 2.6.1.5, 2.6.1.57), encoded by WP_027943658.1.
- 2-Oxoglutarate + Ornithine => L-Glutamate + L-Glutamate 5-semialdehyde in the cytosol. Ornithine transaminase (EC 2.6.1.13), encoded by WP_027947005.1.
- 2-Oxoglutarate + Putrescine => 4-Aminobutanal + L-Glutamate in the cytosol. Putrescine Transaminase (EC 2.6.1.82), encoded by WP_027942583.1.
- 4-Aminobutanal + H2O + NAD+ => 4-Aminobutanoate + 2 H+ + NADH in the cytosol. Aminobutyraldehyde dehydrogenase (EC 1.2.1.3), encoded by WP_027945673.1.
- 1-Pyrroline-5-carboxylate + 2 H+ + NADPH => NADP+ + L-Proline in the cytosol. Pyrroline-5-carboxylate reductase (EC 1.5.1.2), encoded by WP_027941153.1 or WP_027943617.1.
- FAD + L-Proline => 1-Pyrroline-5-carboxylate + FADH2 + H+ in the cytosol. Proline dehydrogenase (EC 1.5.99.8), encoded by WP_027944066.1.
- 1-Pyrroline-5-carboxylate + 2 H+ + NADH => NAD+ + L-Proline in the cytosol. Pyrroline-5-carboxylate reductase(nadh) (EC 1.5.99.8), encoded by WP_027941153.1.
- H2O + NAD+ + Succinic semialdehyde => 2 H+ + NADH + Succinate in the cytosol. Succinate-semialdehyde dehydrogenase (NAD) (EC 1.2.1.24), encoded by WP_027943389.1 or WP_027946335.1 or WP_027946756.1 or WP_043840987.1.
- H2O + NADP+ + Succinic semialdehyde => 2 H+ + NADPH + Succinate in the cytosol. Succinate-semialdehyde dehydrogenase (NADP) (EC 1.2.1.79), encoded by WP_027940562.1 or WP_027941248.1 or WP_027943389.1 or WP_027943851.1 or WP_027946756.1 or WP_027947113.1 or WP_043840987.1.
- Ornithine => Ammonium + L-Proline in the cytosol. Ornithine cyclodeaminase (EC 4.3.1.12), encoded by WP_052371976.1 or WP_063628870.1.
- H+ + Ornithine => CO2 + Putrescine in the cytosol. Ornithine Decarboxylase (EC 4.1.1.17), encoded by WP_027947107.1.
- S-Adenosylmethioninamine + Putrescine => 5-Methylthioadenosine + H+ + Spermidine in the cytosol. Spermidine synthase (EC 2.5.1.16), no gene assigned.
- 5-Methylthioadenosine + Phosphate => Adenine + 5-Methylthio-5-deoxy-D-ribose 1-phosphate in the cytosol. 5  methylthioadenosine phosphorylase (EC 2.4.2.28), no gene assigned.
- 5-Methylthio-5-deoxy-D-ribose 1-phosphate <=> 5-Methylthio-5-deoxy-D-ribulose 1-phosphate in the cytosol. 5-methylthioribose-1-phosphate isomerase (EC 5.3.1.23), encoded by WP_027945311.1.
- 5-Methylthio-5-deoxy-D-ribulose 1-phosphate => H2O + 2,3-diketo-5-methylthio-1-phosphopentane in the cytosol. 5-Methylthio-5-deoxy-D-ribulose 1-phosphate dehydratase (EC 4.2.1.109), no gene assigned.
- 3 H2O + 2 NAD+ + 2,3-diketo-5-methylthio-1-phosphopentane => Formate + 4 H+ + 2 NADH + Phosphate + 2-keto-4-methylthiobutyrate in the cytosol. 2,3-diketo-5-methylthio-1-phosphopentane degradation reaction, no gene assigned.
- ATP + Reduced glutathione + Spermidine => ADP + Glutathionylspermidine + H+ + Phosphate in the cytosol. Glutathionylspermidine synthetase (EC 6.3.1.8, 6.3.1.9), encoded by WP_027942449.1.
- Glutathionylspermidine + H2O => Reduced glutathione + Spermidine in the cytosol. Glutathionylspermidine amidase (EC 3.5.1.-, 3.5.1.78), encoded by WP_027942449.1.
- S-Adenosyl-L-methionine + H+ => S-Adenosylmethioninamine + CO2 in the cytosol. Adenosylmethionine decarboxylase (EC 4.1.1.50), encoded by WP_027947108.1.
- Agmatine + H2O => Putrescine + Urea in the cytosol. Agmatinase (EC 3.5.3.11), encoded by WP_052372238.1.
- H2O + L-Prolinylglycine => Glycine + L-Proline in the cytosol. Aminopeptidase (pro-gly), encoded by WP_027942179.1 or WP_027943304.1.
- 2 ATP + L-Glutamine + H2O + Bicarbonate => 2 ADP + Carbamoyl phosphate + L-Glutamate + 2 H+ + Phosphate in the cytosol. Carbamoyl-phosphate synthase (glutamine-hydrolysing) (EC 6.3.5.5), encoded by WP_027940731.1.

Subsystem: Arginine and proline metabolism